Pantothenate and CoA biosynthesis in unclassified Roseburia (metagenomic species pangenome msp_1055)
Subsystem of Gut microbiome atlas model msp_1055, a genome-scale metabolic model of unclassified Roseburia (metagenomic species pangenome msp_1055). It holds 10 reactions.
The model file names no subsystems; reactions are grouped by the subsystem or pathway that their identifiers have in BiGG, VMH, KEGG or MetaCyc, so a group may be only a fragment of its pathway.

1. 2-Acetolactate pyruvate-lyase (carboxylating) (rxn00003), EC 2.2.1.6, 4.1.3.18
   2 Pyruvate + H+ => CO2 + ALCTT  (cytosol)

2. 2,3-Dihydroxy-3-methylbutanoate:NADP+ oxidoreductase (isomerizing) (rxn02186), EC 1.1.1.86
   NADPH + H+ + ALCTT => NADP + 2,3-Dihydroxy-isovalerate  (cytosol)

3. (R)-Pantoate:NADP+ 2-oxidoreductase (rxn01790), EC 1.1.1.169
   NADPH + H+ + 2-Dehydropantoate => NADP + Pantoate  (cytosol)

4. ATP:pantothenate 4'-phosphotransferase (rxn02128), EC 2.7.1.33, 2.7.1.34
   ATP + Pantetheine => ADP + Phosphopantetheine  (cytosol)

5. ATP:pantetheine-4'-phosphate adenylyltransferase (rxn02175), EC 2.7.7.3
   ATP + Phosphopantetheine <=> PPi + Dephospho-CoA  (cytosol)

6. ATP:dephospho-CoA 3'-phosphotransferase (rxn00100), EC 2.7.1.24
   ATP + Dephospho-CoA => ADP + CoA  (cytosol)

7. ATP:pantothenate 4'-phosphotransferase (rxn03047), EC 2.7.1.33
   ATP + N-Pantothenoylcysteine <=> ADP + (R)-4'-Phosphopantothenoyl-L-cysteine  (cytosol)

8. N-[(R)-4'-Phosphopantothenoyl]-L-cysteine carboxy-lyase (rxn02341), EC 4.1.1.36
   H+ + (R)-4'-Phosphopantothenoyl-L-cysteine => CO2 + Phosphopantetheine  (cytosol)

9. ATP:pantothenate 4'-phosphotransferase (rxn12510), EC 2.7.1.33
   ATP + PAN => ADP + 4-phosphopantothenate  (cytosol)

10. phosphopantothenate-cysteine ligase (rxn09177), EC 6.3.2.5
   CTP + L-Cysteine + 4-phosphopantothenate => PPi + CMP + (R)-4'-Phosphopantothenoyl-L-cysteine  (cytosol)